L-cysteine biosynthesis in Saccharothrix tamanrassetensis

Class: Amino-acid biosynthesis. Proteins placed by automatic annotation (unreviewed entries).

Sub-pathway: L-cysteine from L-homocysteine and L-serine
Step 1 of 2: cystathionine beta-synthase (EC 4.2.1.22). Genes: FHS29_002867 (A0A841CG17)
  L-homocysteine + L-serine = L,L-cystathionine + H2O [RHEA:10112]
